Tfcp2
Organism: Mus musculus (translated from human by orthology)
Evidence: text mining, prediction, high-throughput screens or automatic expansion of pathway diagrams; not curated as such by hand
Identifier: Q9ERA0
Protein name: Alpha-globin transcription factor CP2

Text-mined or predicted regulation:
Tfcp2 (Alpha-globin transcription factor CP2) induces transcription of Tfcp2 [ExTRI; PMID 22396589]
Transcription factors without a cited paper, each regulates transcription of Tfcp2: Cebpa, E2f1, Egr1, Esr1, Fos, Foxa1, Gata3 [PAZAR, DoRothEA confidence D]; Ets1 [JASPAR, PAZAR, DoRothEA confidence C]